DUMP biosynthesis in Ewingella americana

Class: Pyrimidine metabolism. Proteins placed by automatic annotation (unreviewed entries).

Sub-pathway: dUMP from dCTP (dUTP route)
Step 1 of 2: dCTP deaminase (EC 3.5.4.13). Genes: dcd (EAH77_00960, A0A502GTR1)
  dCTP + H2O + H(+) = dUTP + NH4(+) [RHEA:22680]
Step 2 of 2: dUTP diphosphatase (EC 3.6.1.23). Genes: dut (EAH77_21260, A0A502G660)
  dUTP + H2O = dUMP + diphosphate + H(+) [RHEA:10248]
